Novobiocin biosynthesis - Magnetovirga frankeli
KEGG pathway mfra00401
Organism: Magnetovirga frankeli (Prokaryotes > Bacteria > other Gammaproteobacteria > Magnetovirga)
Derived from the reference map by orthology, which does not show that the pathway is active here.
Only part of this genome's gene assignments is listed here.
Class: Metabolism > Biosynthesis of other secondary metabolites

## Reactions
L-Tyrosine <=> 3-(4-Hydroxyphenyl)pyruvate. L-Tyrosine + 2-Oxoglutarate <=> 3-(4-Hydroxyphenyl)pyruvate + L-Glutamate (R00734, EC 2.6.1.9). Catalysed by histidinol-phosphate aminotransferase: D5125_15640.
